L-isoleucine biosynthesis in Aspergillus ellipticus CBS 707.79

Class: Amino-acid biosynthesis. Proteins placed by automatic annotation (unreviewed entries).

Sub-pathway: 2-oxobutanoate from L-threonine
Step 1 of 1: threonine ammonia-lyase (EC 4.3.1.19). Genes: BO71DRAFT_400603 (A0A319D4T6)
  L-threonine = 2-oxobutanoate + NH4(+) [RHEA:22108]

Sub-pathway: L-isoleucine from 2-oxobutanoate
Step 1 of 4: acetolactate synthase (EC 2.2.1.6). Genes: BO71DRAFT_402410 (A0A319CY80), BO71DRAFT_462091 (A0A319CZ70), BO71DRAFT_467589 (A0A319EBT7)
  2 pyruvate + H(+) = (2S)-2-acetolactate + CO2 [RHEA:25249]
Step 2 of 4: ketol-acid reductoisomerase (NADP(+)) (EC 1.1.1.86); ketol-acid reductoisomerase [NAD(P)(+)] (EC 1.1.1.383). Genes: BO71DRAFT_452377 (A0A319DSG0)
  (2R)-2,3-dihydroxy-3-methylbutanoate + NADP(+) = (2S)-2-acetolactate + NADPH + H(+) [RHEA:22068]
  (2R,3R)-2,3-dihydroxy-3-methylpentanoate + NADP(+) = (S)-2-ethyl-2-hydroxy-3-oxobutanoate + NADPH + H(+) [RHEA:13493]
Step 3 of 4: dihydroxy-acid dehydratase (EC 4.2.1.9). Genes: BO71DRAFT_351558 (A0A319DD92), BO71DRAFT_373051 (A0A319DIW4), BO71DRAFT_378409 (A0A319DUN3)
  (2R,3R)-2,3-dihydroxy-3-methylpentanoate = (S)-3-methyl-2-oxopentanoate + H2O [RHEA:27694]
  (2R)-2,3-dihydroxy-3-methylbutanoate = 3-methyl-2-oxobutanoate + H2O [RHEA:24809]

Not placed at a step:
Other members. Genes: BO71DRAFT_212463 (A0A319EV16)
